N-acetylneuraminate degradation in Desemzia incerta

Class: Amino-sugar metabolism. Proteins placed by automatic annotation (unreviewed entries).

Sub-pathway: D-fructose 6-phosphate from N-acetylneuraminate
Step 3 of 5: N-acylglucosamine-6-phosphate 2-epimerase (EC 5.1.3.9). Genes: nanE (SAMN04488506_0486, A0A1I5VDG5)
  an N-acyl-D-glucosamine 6-phosphate = an N-acyl-D-mannosamine 6-phosphate [RHEA:23932]
Step 5 of 5: glucosamine-6-phosphate deaminase (EC 3.5.99.6). Genes: nagB (SAMN04488506_1501, A0A1I5XN82)
  alpha-D-glucosamine 6-phosphate + H2O = beta-D-fructose 6-phosphate + NH4(+) [RHEA:12172]
